Organism: Actinobacillus succinogenes 130Z. Proteins placed by automatic annotation (unreviewed entries).

Sub-pathway: 2-oxobutanoate from L-threonine
Step 1 of 1: threonine ammonia-lyase (EC 4.3.1.19). Genes: ilvA (Asuc_0417, A6VLE8)
  L-threonine = 2-oxobutanoate + NH4(+) [RHEA:22108]

Sub-pathway: L-isoleucine from 2-oxobutanoate
Step 1 of 4: acetolactate synthase (EC 2.2.1.6). Genes: Asuc_0413 (A6VLE4), Asuc_1039 (A6VN58), Asuc_1040 (A6VN59)
  2 pyruvate + H(+) = (2S)-2-acetolactate + CO2 [RHEA:25249]
Step 4 of 4: branched-chain-amino-acid transaminase (EC 2.6.1.42). Genes: Asuc_1698 (A6VQ03)
  L-leucine + 2-oxoglutarate = 4-methyl-2-oxopentanoate + L-glutamate [RHEA:18321]
  L-valine + 2-oxoglutarate = 3-methyl-2-oxobutanoate + L-glutamate [RHEA:24813]
  L-isoleucine + 2-oxoglutarate = (S)-3-methyl-2-oxopentanoate + L-glutamate [RHEA:24801]

Pathway: L-isoleucine biosynthesis (amino-acid biosynthesis) in Actinobacillus succinogenes 130Z.
